AGORA2 Escherichia coli ERR2221128: Exchange/demand reaction
Organism: Escherichia coli ERR2221128
220 reactions and 104 genes.

- ATP + H2O -> ADP + H+ + phosphate in the cytosol. Demand for ATP, Cytosolic, no gene assigned.
- -> DNA replication in the cytosol. DNA replication, encoded by ERR2221128.contigs.RAST.CDS.1282 and ERR2221128.contigs.RAST.CDS.2923 and ERR2221128.contigs.RAST.CDS.3505 and ERR2221128.contigs.RAST.CDS.1456 and ERR2221128.contigs.RAST.CDS.4169 and ERR2221128.contigs.RAST.CDS.1300 and unknown gene and ERR2221128.contigs.RAST.CDS.1126 and unknown gene and ERR2221128.contigs.RAST.CDS.1459 and ERR2221128.contigs.RAST.CDS.2357 and unknown gene and (ERR2221128.contigs.RAST.CDS.4370 or ERR2221128.contigs.RAST.CDS.1245) and ERR2221128.contigs.RAST.CDS.4972 and ERR2221128.contigs.RAST.CDS.2761 and (ERR2221128.contigs.RAST.CDS.4458 or ERR2221128.contigs.RAST.CDS.560) and ERR2221128.contigs.RAST.CDS.1457 and unknown gene and ERR2221128.contigs.RAST.CDS.2124 and unknown genes and ERR2221128.contigs.RAST.CDS.966 and unknown gene.
- -> Protein biosynthesis in the cytosol. Protein biosynthesis, encoded by ERR2221128.contigs.RAST.CDS.875 and ERR2221128.contigs.RAST.CDS.447 and ERR2221128.contigs.RAST.CDS.2912 and ERR2221128.contigs.RAST.CDS.470 and ERR2221128.contigs.RAST.CDS.468 and ERR2221128.contigs.RAST.CDS.3803 and ERR2221128.contigs.RAST.CDS.2003 and ERR2221128.contigs.RAST.CDS.304 and ERR2221128.contigs.RAST.CDS.1246 and (ERR2221128.contigs.RAST.CDS.726 or ERR2221128.contigs.RAST.CDS.1752) and ERR2221128.contigs.RAST.CDS.466 and ERR2221128.contigs.RAST.CDS.459 and ERR2221128.contigs.RAST.CDS.454 and ERR2221128.contigs.RAST.CDS.1055 and ERR2221128.contigs.RAST.CDS.819 and ERR2221128.contigs.RAST.CDS.3805 and ERR2221128.contigs.RAST.CDS.3589 and ERR2221128.contigs.RAST.CDS.1054 and ERR2221128.contigs.RAST.CDS.3184 and ERR2221128.contigs.RAST.CDS.465 and ERR2221128.contigs.RAST.CDS.3966 and ERR2221128.contigs.RAST.CDS.1601 and ERR2221128.contigs.RAST.CDS.307 and ERR2221128.contigs.RAST.CDS.457 and ERR2221128.contigs.RAST.CDS.474 and ERR2221128.contigs.RAST.CDS.3806 and ERR2221128.contigs.RAST.CDS.473 and unknown gene and ERR2221128.contigs.RAST.CDS.449 and ERR2221128.contigs.RAST.CDS.3010 and unknown gene and ERR2221128.contigs.RAST.CDS.4593 and ERR2221128.contigs.RAST.CDS.838 and ERR2221128.contigs.RAST.CDS.461 and ERR2221128.contigs.RAST.CDS.4804 and ERR2221128.contigs.RAST.CDS.4976 and ERR2221128.contigs.RAST.CDS.3727 and ERR2221128.contigs.RAST.CDS.462 and ERR2221128.contigs.RAST.CDS.472 and ERR2221128.contigs.RAST.CDS.467 and ERR2221128.contigs.RAST.CDS.471 and ERR2221128.contigs.RAST.CDS.4956 and ERR2221128.contigs.RAST.CDS.1600 and unknown gene and ERR2221128.contigs.RAST.CDS.458 and unknown gene and ERR2221128.contigs.RAST.CDS.837 and ERR2221128.contigs.RAST.CDS.463 and ERR2221128.contigs.RAST.CDS.4591 and ERR2221128.contigs.RAST.CDS.456 and ERR2221128.contigs.RAST.CDS.3503 and ERR2221128.contigs.RAST.CDS.4806 and (ERR2221128.contigs.RAST.CDS.4341 or ERR2221128.contigs.RAST.CDS.965) and ERR2221128.contigs.RAST.CDS.464 and ERR2221128.contigs.RAST.CDS.3804 and ERR2221128.contigs.RAST.CDS.440 and ERR2221128.contigs.RAST.CDS.2041 and ERR2221128.contigs.RAST.CDS.2639 and ERR2221128.contigs.RAST.CDS.585 and (ERR2221128.contigs.RAST.CDS.452 or ERR2221128.contigs.RAST.CDS.4342) and ERR2221128.contigs.RAST.CDS.4654 and ERR2221128.contigs.RAST.CDS.1529 and ERR2221128.contigs.RAST.CDS.2114 and ERR2221128.contigs.RAST.CDS.3219 and ERR2221128.contigs.RAST.CDS.1454 and ERR2221128.contigs.RAST.CDS.876 and ERR2221128.contigs.RAST.CDS.3808 and ERR2221128.contigs.RAST.CDS.450 and ERR2221128.contigs.RAST.CDS.1056 and ERR2221128.contigs.RAST.CDS.460 and ERR2221128.contigs.RAST.CDS.2042 and ERR2221128.contigs.RAST.CDS.1528 and ERR2221128.contigs.RAST.CDS.4594 and ERR2221128.contigs.RAST.CDS.3956 and ERR2221128.contigs.RAST.CDS.469 and ERR2221128.contigs.RAST.CDS.451 and ERR2221128.contigs.RAST.CDS.455.
- -> RNA transcription in the cytosol. RNA transcription, encoded by ERR2221128.contigs.RAST.CDS.1058 and ERR2221128.contigs.RAST.CDS.2856 and ERR2221128.contigs.RAST.CDS.1453 and ERR2221128.contigs.RAST.CDS.3061 and ERR2221128.contigs.RAST.CDS.305 and ERR2221128.contigs.RAST.CDS.1255 and unknown genes and ERR2221128.contigs.RAST.CDS.823 and unknown gene and ERR2221128.contigs.RAST.CDS.1057 and ERR2221128.contigs.RAST.CDS.448 and ERR2221128.contigs.RAST.CDS.1243.
Boundary reactions, cytosol, leaves the system: 4-Hydroxy-benzyl alcohol; 5-deoxyribose; 5-Methylthio-D-ribose; glycolaldehyde; Hydroquinone; Biotin; 5-Deoxyadenosine; glycine betaine; KDO(2)-lipid IV(A) with laurate.
Boundary reactions, cytosol, both ways: 4,5-dihydroxy-2,3-pentanedione; Produced biomass; 5,6-Dimethylbenzimidazole.
Boundary reactions, extracellular space, both ways: 1,5-Diaminopentane; meso-2,6-Diaminoheptanedioate; 2-Dehydro-3-deoxy-D-gluconate; 2-Hydroxyphenylacetate; 2-Oxobutanoate; 4-Aminobutanoate; 4-Aminobenzoate; 5-Methyltetrahydrofolate; 7-Dehydrochenodeoxycholate; 3alpha,12alpha-Dihydroxy-7-oxo-5beta-cholanate; chenodeoxycholate; L-cysteate(1-); Acetate; Acetoacetate; Acetaldehyde; N-acetyl-D-glucosamine; Adenosine; Adenosylcobalamin; 2-Oxoglutarate; D-alanine; L-alanine; L-alanyl-L-aspartate; L-alanyl-L-glutamine; L-alanyl-L-glutamate; L-alanylglycine; L-alanyl-L-histidine; L-alanyl-L-leucine; L-alanyl-L-threonine; Allantoin; L-arabinose; Arbutin; L-arginine; L-asparagine; L-aspartate; Biotin; Butyrate; butanesulfonate; benzoate; Benzamide; calcium(2+); Cob(I)alamin; Cob(II)alamin; Cadmium; cellobiose; L-cysteinylglycine; Choline; Cholate; Citrate; Chloride; Carbon dioxide; Co2+; L-Carnitine; cytosine; crotonobetaine; Cu2+; Cytidine; 2-deoxyadenosine; Deoxycytidine; Deoxyguanosine; Deoxyinosine; Dimethylamine; 2-deoxy-D-ribose; Deoxyuridine; Ethanolamine; ethanesulfonate; Ethanol; formaldehyde; Fe2+; Fe3+; Ferrichrome; Folate; Formate; D-Fructose; D-Fructuronate; L-Fucose 1-phosphate; Fumarate; D-Glucose 6-phosphate; D-Galactose; D-Galactarate; D-Galactonate; galactitol; D-Galacturonate; D-Glucosamine; gamma-butyrobetaine; D-glucose; D-gluconate; D-glucarate(2-); D-glucuronate; L-glutamine; L-glutamate; Glycine; Glycyl-L-asparagine; Glycyl-L-aspartate; glycine betaine; Glycerol; Glycerol 3-phosphate; glycolate; Gly-Cys; Glycyl-L-glutamine; Glycyl-L-glutamate; Glycylleucine; Glycyl-L-methionine; Glycylphenylalanine; Glycylproline; Glycyl-L-tyrosine; Guanosine; proton; Hydrogen; Water; Hexadecanoate (n-C16:0); hexanesulfonate; Hg2+; L-histidine; Hypoxanthine; L-Idonate; L-isoleucine; indole-3-acetate; Indole; Inosine; Isethionic acid; potassium; D-lactate; L-lactate; Lactose; L-leucine; L-lysine; L-malate; Maltose; Maltohexaose; maltotriose; D-Mannose; D-Mannose 6-phosphate; mannotriose (beta-1,4); methanol; D-Methionine; L-methionine; L-methionyl-L-alanine; L-methionine-R-sulfoxide; L-Methionine Sulfoxide; magnesium; Mn2+; D-Mannitol; 3-(n-Morpholino)Propanesulfonic Acid; Menaquinone 7; Menaquinone 8; methanesulfonate; Sodium; Nicotinate; Nicotinamide; Ammonium.
Boundary reactions, extracellular space, both ways: NMN; Nitrite; Nitrate; O2; octadecanoate (n-C18:0); Ornithine; phenylacetate; Lead; L-phenylalanine; Protoheme; hydrogenphosphate; (R)-Pantothenate; Propionate; Diphosphate; Phenylpropanoate; L-proline; Putrescine; Pyridoxamine; Pyridoxal; Pyridoxine; Ubiquinone-8; D-ribose; Riboflavin; L-Rhamnose; Salicin; D-glucitol; D-serine; L-serine; Siroheme; sulfate; Spermidine; Succinate; Sucrose; sulfoacetate; D-Tagaturonate; Taurine; 5,6,7,8-Tetrahydrofolate; Thiamin; L-threonine; Thymidine; trimethylamine; Trimethylamine N-oxide; Trehalose; L-tryptophan; thiosulfate(2-); tetradecanoate (n-C14:0); L-tyrosine; uracil; Uridine; L-valine; Xanthine; xanthosine; aldehydo-D-xylose; Zinc.